Organism: Prauserella shujinwangii. Proteins placed by automatic annotation (unreviewed entries).

Member: beta-ketoacyl-[acyl-carrier-protein] synthase III (EC 2.3.1.180). Genes: fabH (B0I33_10927, A0A2T0LPT8), fabH (B0I33_104278, A0A2T0LWR1)
  malonyl-[ACP] + acetyl-CoA + H(+) = 3-oxobutanoyl-[ACP] + CO2 + CoA [RHEA:12080]
Other members. Genes: acpP (B0I33_104277, A0A2T0LWQ8)

Pathway: fatty acid biosynthesis (lipid metabolism) in Prauserella shujinwangii.
